Pathway: Cyanoamino acid metabolism - Cronobacter sakazakii ES15
KEGG pathway csk00460
Organism: Cronobacter sakazakii ES15 (Prokaryotes > Bacteria > Enterobacteria > Cronobacter)
The steps and any description are KEGG's general ones. This genome's genes are matched to them by orthology.
Class: Metabolism > Metabolism of other amino acids

## Reactions
L-Aspartate => L-Asparagine. ATP + L-Aspartate + Ammonia <=> AMP + Diphosphate + L-Asparagine (R00483, EC 6.3.1.1). Catalysed by aspartate--ammonia ligase: asnA (ES15_0003).
L-Asparagine => L-Aspartate. L-Asparagine + H2O <=> L-Aspartate + Ammonia (R00485, EC 3.5.1.1). Catalysed by L-asparaginase: ansA (ES15_2315).
3-Cyano-L-alanine => gamma-Glutamyl-beta-cyanoalanine. 3-Cyano-L-alanine + L-Glutamate <=> gamma-Glutamyl-beta-cyanoalanine + H2O (R03970, EC 2.3.2.2). Catalysed by gamma-glutamyltranspeptidase / glutathione hydrolase: ggt (ES15_0229).
3-Aminopropiononitrile => gamma-Glutamyl-beta-aminopropiononitrile. 3-Aminopropiononitrile + L-Glutamate <=> gamma-Glutamyl-beta-aminopropiononitrile + H2O (R03971, EC 2.3.2.2). Catalysed by gamma-glutamyltranspeptidase / glutathione hydrolase: ggt.
Dhurrin => (S)-4-Hydroxymandelonitrile. Dhurrin + H2O <=> (S)-4-Hydroxymandelonitrile + beta-D-Glucose (R10035, EC 3.2.1.21). Catalysed by beta-glucosidase: bglX1 (ES15_1350).
Glycine <=> L-Serine. 5,10-Methylenetetrahydrofolate + Glycine + H2O <=> Tetrahydrofolate + L-Serine (R00945, EC 2.1.2.1). Catalysed by glycine hydroxymethyltransferase: glyA (ES15_0983).
Prunasin => Mandelonitrile. Prunasin + H2O <=> Mandelonitrile + D-Glucose (R02558, EC 3.2.1.21). Catalysed by beta-glucosidase: bglX1.
Amygdalin => Prunasin. Prunasin + D-Glucose <=> Amygdalin + H2O (R02985, EC 3.2.1.21). Catalysed by beta-glucosidase: bglX1.
Lotaustralin => (2R)-2-Hydroxy-2-methylbutanenitrile. Lotaustralin + H2O <=> (2R)-2-Hydroxy-2-methylbutanenitrile + beta-D-Glucose (R10039, EC 3.2.1.21). Catalysed by beta-glucosidase: bglX1.
Linamarin => Acetone cyanohydrin. Linamarin + H2O <=> Acetone cyanohydrin + beta-D-Glucose (R10040, EC 3.2.1.21). Catalysed by beta-glucosidase: bglX1.
